EMBL GEMs Dickeya paradisiaca NCPPB 2511: Methionine Metabolism
Organism: Dickeya paradisiaca NCPPB 2511
18 reactions and 15 genes.
The model file names no subsystems; reactions are grouped by the subsystem or pathway that their identifiers have in BiGG, VMH, KEGG or MetaCyc, so a group may be only a fragment of its pathway.

reaction | equation | compartment | EC | gene rule | PMID
Adenosylhomocysteinase | S-Adenosyl-L-homocysteine + H2O <=> Adenosine + L-Homocysteine | cytosol | 3.3.1.1 | - | -
Cystathionine beta synthase | L-Homocysteine + L-Serine => L-Cystathionine + H2O | cytosol | 4.2.1.22 | WP_015853862.1 | -
Cystathionine b-lyase | L-Cystathionine + H2O => L-Homocysteine + Ammonium + Pyruvate | cytosol | 4.4.1.8 | WP_015855254.1 | -
Methionine synthase | 5-Methyltetrahydrofolate + L-Homocysteine => H+ + L-Methionine + 5,6,7,8-Tetrahydrofolate | cytosol | 2.1.1.13 | WP_012763826.1 or WP_012764084.1 or WP_015854604.1 | -
Methionine adenosyltransferase | ATP + H2O + L-Methionine => S-Adenosyl-L-methionine + Phosphate + Diphosphate | cytosol | 2.5.1.6 | WP_012764179.1 | -
Methionine oxidation (spontaneous) | Hydrogen peroxide + L-Methionine => H2O + L-Methionine Sulfoxide | cytosol | - | none (spontaneous) | -
L-methionine-S-oxide reductase | L-Methionine Sulfoxide + Reduced thioredoxin => H2O + L-Methionine + Oxidized thioredoxin | cytosol | 1.8.4.14 | (WP_012763843.1 and WP_012764449.1) or (WP_012764449.1 and WP_012764513.1) | -
Methionine oxidation 2 (spontaneous) | Hydrogen peroxide + L-Methionine => H2O + L-methionine-R-sulfoxide | cytosol | - | none (spontaneous) | -
L-methionine-R-sulfoxide reductase | L-methionine-R-sulfoxide + Reduced thioredoxin => H2O + L-Methionine + Oxidized thioredoxin | cytosol | 1.8.4.14 | (WP_012763843.1 and WP_023638298.1) or (WP_012764513.1 and WP_023638298.1) | -
METS | 5-Methyltetrahydrofolate + L-Homocysteine => L-Methionine + 5,6,7,8-Tetrahydrofolate | cytosol | 2.1.1.13 | WP_012763826.1 or WP_012764084.1 or WP_015854604.1 | -
S-adenosylhomocysteine nucleosidase | S-Adenosyl-L-homocysteine + H2O => Adenine + S-Ribosyl-L-homocysteine | cytosol | 3.2.2.9 | WP_015854489.1 | -
S-ribosylhomocysteine cleavage enzyme | S-Ribosyl-L-homocysteine => 4,5-dihydroxy-2,3-pentanedione + L-Homocysteine | cytosol | 4.4.1.21 | WP_012764626.1 | -
4,5-dihydroxy-2,3-pentanedione cyclization (spontaneous) | 4,5-dihydroxy-2,3-pentanedione => (2R,4S)-2-methyl-2,4-dihydroxydihydrofuran-3-one | cytosol | - | none (spontaneous) | -
(2R,4S)-2-methyl-2,3,3,4-tetrahydroxytetrahydrofuran synthesis (spontaneous) | H2O + (2R,4S)-2-methyl-2,4-dihydroxydihydrofuran-3-one => (2R,4S)-2-methyl-2,3,3,4-tetrahydroxytetrahydrofuran | cytosol | - | none (spontaneous) | -
Homoserine O trans acetylase | Acetyl-CoA + L-Homoserine <=> Coenzyme A + O Acetyl L homoserine | cytosol | 2.3.1.31 | - | -
O acetylhomoserine  thiol  lyase | Hydrogen sulfide + O Acetyl L homoserine => Acetate + H+ + L-Homocysteine | cytosol | 2.5.1.49 | WP_015854479.1 | -
Homoserine O-succinyltransferase | L-Homoserine + Succinyl-CoA => Coenzyme A + O-Succinyl-L-homoserine | cytosol | 2.3.1.46 | WP_012764079.1 | -
O-succinylhomoserine lyase (L-cysteine) | L-Cysteine + O-Succinyl-L-homoserine => L-Cystathionine + H+ + Succinate | cytosol | 2.5.1.48 | WP_015855436.1 | -